Organism: Marinifilum flexuosum. Proteins placed by automatic annotation (unreviewed entries).

Other members. Genes: efp (BXY64_0341, A0A419X6F4)

Pathway: polypeptide chain elongation (protein biosynthesis) in Marinifilum flexuosum.
